Regulon: WRKY27 targets
Species: Arabidopsis thaliana
Database: PlantRegMap
Transcription factor gene: AT5G52830
Family: WRKY
Product: WRKY DNA-binding protein 27
Method: promoter scan with the factor's binding motif, no further support

Genes with the motif in their promoter (509):
ACO2 ADR1-L1 AGL66 AGP26 ALF5 APRL5 ARFD1B AT1G02360 AT1G02405 AT1G02410 AT1G03290 AT1G05575 AT1G09195 AT1G10340 AT1G12030 AT1G12400 AT1G13480 AT1G14820 AT1G14960 AT1G15790 AT1G15810 AT1G16225 AT1G16930 AT1G17270 AT1G19390
AT1G19430 AT1G20870 AT1G20875 AT1G22330 AT1G22550 AT1G22570 AT1G23170 AT1G23510 AT1G24240 AT1G27180 AT1G27890 AT1G28740 AT1G28750 AT1G28790 AT1G28800 AT1G28830 AT1G28840 AT1G28850 AT1G28860 AT1G28900 AT1G28930 AT1G28940 AT1G28950 AT1G28990 AT1G29179
AT1G30540 AT1G30550 AT1G30720 AT1G30910 AT1G31080 AT1G33250 AT1G33610 AT1G33880 AT1G33900 AT1G34050 AT1G35040 AT1G35625 AT1G44020 AT1G45015 AT1G45229 AT1G45236 AT1G45238 AT1G45240 AT1G45242 AT1G45246 AT1G48070 AT1G48080 AT1G48220 AT1G49790 AT1G51823
AT1G52440 AT1G53325 AT1G53330 AT1G53350 AT1G53366 AT1G53370 AT1G53610 AT1G53625 AT1G53633 AT1G53635 AT1G54200 AT1G54240 AT1G55430 AT1G55440 AT1G55980 AT1G56540 AT1G58808 AT1G59171 AT1G59950 AT1G61353 AT1G61400 AT1G61460 AT1G61470 AT1G63740 AT1G64830
AT1G65481 AT1G65483 AT1G65486 AT1G65500 AT1G65845 AT1G65850 AT1G66090 AT1G66780 AT1G68470 AT1G69900 AT1G69980 AT1G70810 AT1G71910 AT1G72060 AT1G72860 AT1G72870 AT1G72950 AT1G76120 AT1G77122 AT1G78190 AT2G01560 AT2G03130 AT2G04680 AT2G06025 AT2G07787
AT2G10537 AT2G15327 AT2G16530 AT2G16595 AT2G19060 AT2G21480 AT2G21550 AT2G21850 AT2G22030 AT2G22426 AT2G27590 AT2G27780 AT2G28270 AT2G28970 AT2G28990 AT2G30660 AT2G30730 AT2G30740 AT2G30840 AT2G31862 AT2G32170 AT2G32520 AT2G33847 AT2G33890 AT2G33910
AT2G33940 AT2G33970 AT2G35910 AT2G36255 AT2G37120 AT2G38550 AT2G40113 AT2G41810 AT2G43220 AT2G43560 AT2G45500 AT2G46915 AT3G01730 AT3G01740 AT3G03560 AT3G03570 AT3G04721 AT3G05730 AT3G06880 AT3G07510 AT3G09480 AT3G09490 AT3G12040 AT3G13228 AT3G13500
AT3G14140 AT3G15357 AT3G17070 AT3G17225 AT3G17460 AT3G18790 AT3G20380 AT3G21990 AT3G22000 AT3G22030 AT3G22053 AT3G22060 AT3G23325 AT3G25400 AT3G25510 AT3G27416 AT3G27420 AT3G27845 AT3G42770 AT3G43890 AT3G44400 AT3G44718 AT3G45180 AT3G45390 AT3G45710
AT3G46170 AT3G46480 AT3G47090 AT3G47110 AT3G47543 AT3G47550 AT3G49540 AT3G50010 AT3G50190 AT3G50210 AT3G51330 AT3G51340 AT3G51440 AT3G52105 AT3G52710 AT3G57480 AT3G57700 AT3G58600 AT3G58610 AT3G59695 AT3G60180 AT3G60790 AT3G62080 AT3G63360 AT4G00955
AT4G02200 AT4G02540 AT4G03460 AT4G08360 AT4G11393 AT4G11630 AT4G12010 AT4G13130 AT4G13860 AT4G14805 AT4G15070 AT4G16162 AT4G16195 AT4G16500 AT4G17486 AT4G17520 AT4G18000 AT4G18460 AT4G18465 AT4G18940 AT4G20530 AT4G20540 AT4G20550 AT4G20560 AT4G20570
AT4G20580 AT4G20590 AT4G20600 AT4G20610 AT4G20620 AT4G20630 AT4G20640 AT4G20650 AT4G20670 AT4G20680 AT4G22850 AT4G22980 AT4G23515 AT4G23720 AT4G25020 AT4G26310 AT4G26550 AT4G28380 AT4G30150 AT4G31650 AT4G32360 AT4G32680 AT4G33620 AT4G34180 AT5G04730
AT5G06190 AT5G06400 AT5G06480 AT5G07650 AT5G07770 AT5G08450 AT5G08460 AT5G09630 AT5G11500 AT5G11880 AT5G13030 AT5G14020 AT5G14995 AT5G15000 AT5G16170 AT5G18160 AT5G18360 AT5G19210 AT5G19221 AT5G19230 AT5G22560 AT5G22660 AT5G24040 AT5G24940 AT5G25010
AT5G25270 AT5G25440 AT5G25450 AT5G25860 AT5G25970 AT5G28295 AT5G33330 AT5G35510 AT5G35930 AT5G36925 AT5G36930 AT5G37210 AT5G38210 AT5G38250 AT5G38340 AT5G38610 AT5G39090 AT5G39250 AT5G39770 AT5G39850 AT5G40510 AT5G40860 AT5G41280 AT5G43960 AT5G44585
AT5G44910 AT5G45000 AT5G46260 AT5G46780 AT5G47980 AT5G48440 AT5G48770 AT5G48780 AT5G51180 AT5G51380 AT5G51410 AT5G52815 AT5G53910 AT5G53940 AT5G54370 AT5G55132 AT5G55600 AT5G55610 AT5G57400 AT5G58720 AT5G59500 AT5G59680 AT5G60320 AT5G60760 AT5G61470
AT5G63040 AT5G66240 AT5G66390 ATHM2 ATMND1 ATSAC1B BIA1 BPEp CAF1b Cand6 CARA CARB CAT2 CAT8 CBL7 CER2 ckl4 COAB CRK10 CRK11 CRK15 CRK34 CYCA3;4 CYCD2;1 CYP704A2
CYP705A12 CYP705A13 CYP705A22 CYP705A25 CYP705A30 CYP705A32 CYP705A33 CYP705A5 CYP705A8 CYP705A9 CYP709B3 CYP71A14 CYP71A20 CYP76C4 CYP81D3 CYP81D7 CYT1 DAR6 DG1 E2F1 EDA11 EDA3 EDA8 EDS1 emb1513
emb2739 EMB3137 EMB3144 EMB3147 EML3 EPC1 ERF53 FBH1 FCLY FH19 FKF1 FUT10 GATA14 GAUT6 GLB3 GLOX1 HAG2 HAOX1 HB26 HCEF1 HCF153 HLECRK INT4 KAC1 LACS4
LCR39 LECRKA4.1 LHCB3 LOL2 LOV1 LPA1 LUH LUL3 LUT2 MAPKKK14 MC2 MIR173 MIR407 MKS1 MLO14 MLO6 MORF4 MOT1 MRPL11 MS2 MVD1 MYB4R1 NAC062 NCS1 NF-YC6
NodGS NPSN12 NRPD2B NUDT5 NUDX27 OASA2 OGG1 OTP86 PDE149 PEP7 PH1 PHT1;9 POLA2 PP2-B5 PP2-B6 PPI2 PRL PROPEP3 PRX52 PUB14 PUP8 RABA1b RGXT2 RL5 RLP15
RLP9 RPL12-C RPM1 RTL1 SAE2 SCPL19 SCRL12 SCRL19 SCRL20 SCRL21 SDG29 SDH2-3 SIG2 sks4 SPT42 SRS2 SUMO3 SWI3C SYP42 TAS1C TI1 TOM22-V TOP3A TPR1 TUA4
UBC33 UGT71D1 UGT72B3 UMAMIT37 UREG WAKL2 WAKL4 WRKY19 ZIP3
